AGORA2 Collinsella aerofaciens ERR2230156: Peptide metabolism
Organism: Collinsella aerofaciens ERR2230156
18 reactions and 5 genes.

- L-alanyl-L-aspartate + H2O ⇌ L-alanine + L-aspartate in the cytosol. Hydrolysis of L-alanyl-L-aspartate (EC 3.4.11.23), encoded by (ERR2230156.contigs.RAST.CDS.1161 or ERR2230156.contigs.RAST.CDS.513) or (ERR2230156.contigs.RAST.CDS.1934 or ERR2230156.contigs.RAST.CDS.841) or ERR2230156.contigs.RAST.CDS.263.
- L-alanyl-L-glutamine + H2O ⇌ L-alanine + L-glutamine in the cytosol. Hydrolysis of L-alanyl-L-glutamine (EC 3.4.11.23), encoded by (ERR2230156.contigs.RAST.CDS.513 or ERR2230156.contigs.RAST.CDS.1161) or (ERR2230156.contigs.RAST.CDS.841 or ERR2230156.contigs.RAST.CDS.1934) or ERR2230156.contigs.RAST.CDS.263.
- L-alanyl-L-glutamate + H2O ⇌ L-alanine + L-glutamate in the cytosol. Hydrolysis of L-alanyl-L-glutamate (EC 3.4.11.23), encoded by (ERR2230156.contigs.RAST.CDS.1161 or ERR2230156.contigs.RAST.CDS.513) or (ERR2230156.contigs.RAST.CDS.1934 or ERR2230156.contigs.RAST.CDS.841) or ERR2230156.contigs.RAST.CDS.263.
- L-alanylglycine + H2O ⇌ L-alanine + Glycine in the cytosol. Hydrolysis of L-alanylglycine (EC 3.4.11.23), encoded by (ERR2230156.contigs.RAST.CDS.513 or ERR2230156.contigs.RAST.CDS.1161) or (ERR2230156.contigs.RAST.CDS.1934 or ERR2230156.contigs.RAST.CDS.841) or ERR2230156.contigs.RAST.CDS.263.
- L-alanyl-L-histidine + H2O ⇌ L-alanine + L-histidine in the cytosol. Hydrolysis of L-alanyl-L-histidine (EC 3.4.11.23), encoded by (ERR2230156.contigs.RAST.CDS.1161 or ERR2230156.contigs.RAST.CDS.513) or (ERR2230156.contigs.RAST.CDS.841 or ERR2230156.contigs.RAST.CDS.1934) or ERR2230156.contigs.RAST.CDS.263.
- L-alanyl-L-leucine + H2O ⇌ L-alanine + L-leucine in the cytosol. Hydrolysis of L-alanyl-L-leucine (EC 3.4.11.23), encoded by (ERR2230156.contigs.RAST.CDS.513 or ERR2230156.contigs.RAST.CDS.1161) or (ERR2230156.contigs.RAST.CDS.841 or ERR2230156.contigs.RAST.CDS.1934) or ERR2230156.contigs.RAST.CDS.263.
- L-alanyl-L-threonine + H2O ⇌ L-alanine + L-threonine in the cytosol. Hydrolysis of L-alanyl-L-threonine (EC 3.4.11.23), encoded by (ERR2230156.contigs.RAST.CDS.1161 or ERR2230156.contigs.RAST.CDS.513) or (ERR2230156.contigs.RAST.CDS.841 or ERR2230156.contigs.RAST.CDS.1934) or ERR2230156.contigs.RAST.CDS.263.
- H2O + L-methionyl-L-alanine ⇌ L-alanine + L-methionine in the cytosol. Hydrolysis of L-methionyl-L-alanine (EC 3.4.11.23), encoded by (ERR2230156.contigs.RAST.CDS.1161 or ERR2230156.contigs.RAST.CDS.513) or (ERR2230156.contigs.RAST.CDS.841 or ERR2230156.contigs.RAST.CDS.1934) or ERR2230156.contigs.RAST.CDS.263.
- Glycyl-L-methionine + H2O ⇌ Glycine + L-methionine in the cytosol. Hydrolysis of Glycyl-L-methionine (EC 3.4.11.23), encoded by (ERR2230156.contigs.RAST.CDS.1161 or ERR2230156.contigs.RAST.CDS.513) or (ERR2230156.contigs.RAST.CDS.1934 or ERR2230156.contigs.RAST.CDS.841) or ERR2230156.contigs.RAST.CDS.263.
- Glycyl-L-asparagine + H2O ⇌ L-asparagine + Glycine in the cytosol. Hydrolysis of Glycyl-L-asparagine (EC 3.4.11.23), encoded by (ERR2230156.contigs.RAST.CDS.1161 or ERR2230156.contigs.RAST.CDS.513) or (ERR2230156.contigs.RAST.CDS.1934 or ERR2230156.contigs.RAST.CDS.841) or ERR2230156.contigs.RAST.CDS.263.
- Glycyl-L-aspartate + H2O ⇌ L-aspartate + Glycine in the cytosol. Hydrolysis of Glycyl-L-aspartate (EC 3.4.11.23), encoded by (ERR2230156.contigs.RAST.CDS.1161 or ERR2230156.contigs.RAST.CDS.513) or (ERR2230156.contigs.RAST.CDS.841 or ERR2230156.contigs.RAST.CDS.1934) or ERR2230156.contigs.RAST.CDS.263.
- Glycyl-L-glutamine + H2O ⇌ L-glutamine + Glycine in the cytosol. Hydrolysis of Glycyl-L-glutamine (EC 3.4.11.23), encoded by (ERR2230156.contigs.RAST.CDS.1161 or ERR2230156.contigs.RAST.CDS.513) or (ERR2230156.contigs.RAST.CDS.1934 or ERR2230156.contigs.RAST.CDS.841) or ERR2230156.contigs.RAST.CDS.263.
- Glycyl-L-glutamate + H2O ⇌ L-glutamate + Glycine in the cytosol. Hydrolysis of Glycyl-L-glutamate (EC 3.4.11.23), encoded by (ERR2230156.contigs.RAST.CDS.1161 or ERR2230156.contigs.RAST.CDS.513) or (ERR2230156.contigs.RAST.CDS.1934 or ERR2230156.contigs.RAST.CDS.841) or ERR2230156.contigs.RAST.CDS.263.
- Glycylleucine + H2O ⇌ Glycine + L-leucine in the cytosol. Hydrolysis of Glycylleucine (EC 3.4.11.2), encoded by (ERR2230156.contigs.RAST.CDS.513 or ERR2230156.contigs.RAST.CDS.1161) or (ERR2230156.contigs.RAST.CDS.1934 or ERR2230156.contigs.RAST.CDS.841) or ERR2230156.contigs.RAST.CDS.263.
- Glycylphenylalanine + H2O ⇌ Glycine + L-phenylalanine in the cytosol. Hydrolysis of Glycylphenylalanine (EC 3.4.11.2), encoded by (ERR2230156.contigs.RAST.CDS.513 or ERR2230156.contigs.RAST.CDS.1161) or (ERR2230156.contigs.RAST.CDS.841 or ERR2230156.contigs.RAST.CDS.1934) or ERR2230156.contigs.RAST.CDS.263.
- Glycylproline + H2O ⇌ Glycine + L-proline in the cytosol. Hydrolysis of Prolylglycine (EC 3.4.13.18), encoded by (ERR2230156.contigs.RAST.CDS.513 or ERR2230156.contigs.RAST.CDS.1161) or (ERR2230156.contigs.RAST.CDS.841 or ERR2230156.contigs.RAST.CDS.1934) or ERR2230156.contigs.RAST.CDS.263.
- Glycyl-L-tyrosine + H2O ⇌ Glycine + L-tyrosine in the cytosol. Hydrolysis of Glycyl-L-tyrosine (EC 3.4.11.23), encoded by (ERR2230156.contigs.RAST.CDS.1161 or ERR2230156.contigs.RAST.CDS.513) or (ERR2230156.contigs.RAST.CDS.841 or ERR2230156.contigs.RAST.CDS.1934) or ERR2230156.contigs.RAST.CDS.263.
- Gly-Cys + H2O → L-cysteine + Glycine in the cytosol. Gly-Cys aminopeptidase, encoded by (ERR2230156.contigs.RAST.CDS.1161 or ERR2230156.contigs.RAST.CDS.513) or (ERR2230156.contigs.RAST.CDS.841 or ERR2230156.contigs.RAST.CDS.1934) or ERR2230156.contigs.RAST.CDS.263.

Genes: ERR2230156.contigs.RAST.CDS.1161, ERR2230156.contigs.RAST.CDS.513, ERR2230156.contigs.RAST.CDS.1934, ERR2230156.contigs.RAST.CDS.841, ERR2230156.contigs.RAST.CDS.263